MapMan bin: DNA damage response > nucleotide excision repair (NER) > multi-functional TFIIh complex
Species: Oryza sativa ssp. indica
Database: MapMan bin assignment (PLAZA 5.0)
Identifier: 14.6.3
Parent bin: DNA damage response > nucleotide excision repair (NER)
Child terms with annotated genes: DNA damage response > nucleotide excision repair (NER) > multi-functional TFIIh complex > CAK kinase module (4); DNA damage response > nucleotide excision repair (NER) > multi-functional TFIIh complex > core module (8)

DNA damage response > nucleotide excision repair (NER) > multi-functional TFIIh complex > CAK kinase module (4):
- OsR498G0510773500.01
- OsR498G0307009500.01
- OsR498G1120126200.01
- OsR498G0611697700.01

DNA damage response > nucleotide excision repair (NER) > multi-functional TFIIh complex > core module (8):
- OsR498G0101801900.01
- OsR498G0202880000.01
- OsR498G0408870000.01
- OsR498G0409500700.01
- OsR498G0509580700.01
- OsR498G0509724600.01
- OsR498G0714614400.01
- OsR498G0815824200.01
